Organism: Mycolicibacterium celeriflavum. Proteins placed by automatic annotation (unreviewed entries).

Sub-pathway: L-glutamate from L-proline
Step 1 of 2: proline dehydrogenase (EC 1.5.5.2). Genes: MCEL_45080 (A0A1X0BW54)
  L-proline + a quinone = (S)-1-pyrroline-5-carboxylate + a quinol + H(+) [RHEA:23784]
Step 2 of 2: L-glutamate gamma-semialdehyde dehydrogenase (EC 1.2.1.88). Genes: pruA (MCEL_45070, A0A1X0BWF7)
  L-glutamate 5-semialdehyde + NAD(+) + H2O = L-glutamate + NADH + 2 H(+) [RHEA:30235]

Pathway: L-proline degradation into L-glutamate (amino-acid degradation) in Mycolicibacterium celeriflavum.
